Francisella tularensis subsp. tularensis FSC198

Carbohydrate-active enzymes of this genome, by CAZy family (locus or protein name [GenBank protein]).
Taxonomy ID: 393115
Lineage: cellular organisms; Bacteria; Pseudomonadati; Pseudomonadota; Gammaproteobacteria; Thiotrichales; Francisellaceae; Francisella; Francisella tularensis; Francisella tularensis subsp. tularensis
Glycoside Hydrolases (GH) in 15 proteins; GlycosylTransferases (GT) in 21 proteins; Carbohydrate Esterases (CE) in 2 proteins; Auxiliary Activitys (AA) in 1 proteins; Carbohydrate-Binding Modules (CBM) in 6 proteins

GH3 (1): FTF0928c [CAL08944.1]
GH18 (2): FTF0066 (ChiD) [CAL08082.1]; FTF1768c [CAL09784.1]
GH18+CBM5+CBM5 (1): FTF0715 [CAL08731.1]
GH20 (1): FTF0603 (fragment) [CAL08619.1]
GH23 (1): FTF0400 (SlT) [CAL08416.1]
GH32 (1): FTF1644 [CAL09660.1]
GH33 (1): FTF0399c [CAL08415.1]
GH73 (1): FTF1246 [CAL09262.1]
GH77 (1): FTF0418 (MalA) [CAL08434.1]
GH102 (1): FTF1271 (MltA) [CAL09287.1]
GHnc (2): FTF0538c [CAL08554.1]; FTF1040 [CAL09056.1]
GT2 (6): FTF0454 (YfdH) [CAL08470.1]; FTF0797 [CAL08813.1]; FTF0798 [CAL08814.1]; FTF1433 (GtrB) [CAL09449.1]; FTF1452c (WbtK) [CAL09468.1]; FTF1629c [CAL09645.1]
GT4 (5): FTF0792 [CAL08808.1]; FTF0799 [CAL08815.1]; FTF1235c (LpcC) [CAL09251.1]; FTF1457c (WbtG) [CAL09473.1]; FTF1461c [CAL09477.1]
GT5 (1): FTF0416 (GlgA) [CAL08432.1]
GT8 (1): FTF1237 (fragment) [CAL09253.1]
GT19 (1): FTF1568c (LpxB) [CAL09584.1]
GT28 (1): FTF0811c (MurG) [CAL08827.1]
GT30 (1): FTF1561 (KdtA) [CAL09577.1]
GT35 (1): FTF0417 (MalP) [CAL08433.1]
GT83 (1): FTF0455c [CAL08471.1]
GT119 (1): FTF0452 (FtsW) [CAL08468.1]
GT121 (1): FTF1238c [CAL09254.1]
GTnc (1): FTF0159c + FTF0158c [CAL08174.1]
CE9 (1): FTF1168c (NagA) [CAL09184.1]
CE11 (1): FTF0189 (LpxC) [CAL08205.1]
AA10+CBM5 (1): FTF0816c [CAL08832.1]
CBM48+GH13 (2): FTF0412c (PulB) [CAL08428.1]; FTF0413c (GlgB) [CAL08429.1]
CBM73+CBM5 (1): FTF1577 (fragment) [CAL09593.1]